Streptomycin biosynthesis in Clostridia bacterium CIM:MAG 611 (metagenomic species pangenome msp_1460)
Subsystem of Gut microbiome atlas model msp_1460, a genome-scale metabolic model of Clostridia bacterium CIM:MAG 611 (metagenomic species pangenome msp_1460). It holds 4 reactions.
The model file names no subsystems; reactions are grouped by the subsystem or pathway that their identifiers have in BiGG, VMH, KEGG or MetaCyc, so a group may be only a fragment of its pathway.

1. ATP:D-glucose 6-phosphotransferase (rxn00216), EC 2.7.1.1, 2.7.1.2
   ATP + D-Glucose -> ADP + D-glucose-6-phosphate  (cytosol)

2. myo-Inositol:NAD+ 2-oxidoreductase (rxn00879), EC 1.1.1.18
   NADH + H+ + 2-Inosose -> NAD + L-Inositol  (cytosol)

3. dTTP:alpha-D-glucose-1-phosphate thymidylyltransferase (rxn01675), EC 2.7.7.24, 2.7.7.33
   Glucose-1-phosphate + TTP <-> PPi + dTDPglucose  (cytosol)

4. dTDP-4-dehydro-6-deoxy-D-glucose 3,5-epimerase (rxn02000), EC 5.1.3.13
   dTDP-4-oxo-6-deoxy-D-glucose <-> dTDP-4-oxo-L-rhamnose  (cytosol)